Organism: Homo sapiens

Components:
- PLPP2 (Phospholipid phosphatase 2, UniProt O43688)
- CD9 (CD9 antigen, UniProt P21926)
- IGDCC4 (Immunoglobulin superfamily DCC subclass member 4, UniProt Q8TDY8)

hu.MAP: huMAP3_07226.1
Evidence: machine learning method evidence used in automatic assertion (ECO:0008004)

Complex: Predicted complex CD9-IGDCC4-PLPP2
Complex Portal accession: CPX-25167